DTTP biosynthesis in Enterococcus dispar ATCC 51266

Class: Pyrimidine metabolism. Proteins placed by automatic annotation (unreviewed entries).

Member: thymidylate synthase (EC 2.1.1.45). Genes: thyA (OMK_01184, S1NX34)
  dUMP + (6R)-5,10-methylene-5,6,7,8-tetrahydrofolate = 7,8-dihydrofolate + dTMP [RHEA:12104]
